Organism: Exophiala mesophila. Proteins placed by automatic annotation (unreviewed entries).

Sub-pathway: (R)-lactate from methylglyoxal
Step 2 of 2: hydroxyacylglutathione hydrolase (EC 3.1.2.6). Genes: PV10_04438 (A0A0D2A2A6)
  an S-(2-hydroxyacyl)glutathione + H2O = a 2-hydroxy carboxylate + glutathione + H(+) [RHEA:21864]

Not placed at a step:
Other members. Genes: PV10_04400 (A0A0D1ZEM1)

Pathway: methylglyoxal degradation (secondary metabolite metabolism) in Exophiala mesophila.
